7,8-dihydroneopterin triphosphate biosynthesis in Flexivirga oryzae

Class: Cofactor biosynthesis. Proteins placed by automatic annotation (unreviewed entries).

Sub-pathway: 7,8-dihydroneopterin triphosphate from GTP
Step 1 of 1: GTP cyclohydrolase I (EC 3.5.4.16). Genes: folE (FHU39_003639, A0A839N781), folE (FHU39_002982, A0A839NAE8)
  GTP + H2O = 7,8-dihydroneopterin 3'-triphosphate + formate + H(+) [RHEA:17473]
